A KEGG organism pathway
Organism: Apilactobacillus apisilvae (Prokaryotes > Bacteria > Bacilli > Apilactobacillus)
Projected from a reference pathway through KEGG orthologs, so not all of it need apply to this organism.

[Genes]
* MOO46_00230: undecaprenyl/decaprenyl-phosphate alpha-N-acetylglucosaminyl 1-phosphate transferase [K02851; EC 2.7.8.33, 2.7.8.35]

The pathway described above: Exopolysaccharide biosynthesis - Apilactobacillus apisilvae
KEGG pathway aapi00543
Class: Metabolism > Glycan biosynthesis and metabolism
